One subsystem of AGORA2 Klebsiella michiganensis 10 5250, a genome-scale metabolic model of Klebsiella michiganensis 10 5250, version 2.01: 3 reactions and 3 genes.
Reactions are grouped by the subsystem they have in other AGORA2 strains.

1. a-galactosidase (melibiose), EC 3.2.1.22
   H2O + Melibiose -> D-Galactose + D-glucose  (cytoplasm)
   Genes: Klebsiella_michiganensis_10_5250__.RAST.CDS.5387 or Klebsiella_michiganensis_10_5250__.RAST.CDS.3490 or Klebsiella_michiganensis_10_5250__.RAST.CDS.5828

2. a-galactosidase (stachyose), EC 3.2.1.22
   H2O + Stachyose <-> D-Galactose + Raffinose  (cytoplasm)
   Genes: Klebsiella_michiganensis_10_5250__.RAST.CDS.5828 or Klebsiella_michiganensis_10_5250__.RAST.CDS.3490 or Klebsiella_michiganensis_10_5250__.RAST.CDS.5387

3. Raffinose galactohydrolase, EC 3.2.1.22
   H2O + Raffinose -> D-Galactose + Sucrose  (cytoplasm)
   Genes: Klebsiella_michiganensis_10_5250__.RAST.CDS.5828 or Klebsiella_michiganensis_10_5250__.RAST.CDS.3490 or Klebsiella_michiganensis_10_5250__.RAST.CDS.5387

Genes: Klebsiella_michiganensis_10_5250__.RAST.CDS.5387, Klebsiella_michiganensis_10_5250__.RAST.CDS.3490, Klebsiella_michiganensis_10_5250__.RAST.CDS.5828

Subsystem: Plant polysaccharide degradation